Organism: Elaeis guineensis
Source: MapMan bin assignment (PLAZA 5.0)

DCMP deaminase (1):
p5.00_sc00078_p0006

Deoxyguanidine triphosphatase (1):
p5.00_sc00063_p0048

MapMan bin: Nucleotide metabolism > deoxynucleotides > catabolism
Identifier: 6.3.3
Parent bin: Nucleotide metabolism > deoxynucleotides
Child terms with annotated genes: Nucleotide metabolism > deoxynucleotides > catabolism > dCMP deaminase (1); Nucleotide metabolism > deoxynucleotides > catabolism > deoxyguanidine triphosphatase (VEN4) (1)
